A KEGG organism pathway
Organism: Corynebacterium macclintockiae (Prokaryotes > Bacteria > Actinomycetota > Corynebacterium)
Genes are placed on KEGG's reference pathway by orthology. The organism may not use every step.
Only part of this genome's gene assignments is listed here.

## Reactions
(R)-2-Methylmalate <=> 2-Methylmaleate. (R)-2-Methylmalate <=> 2-Methylmaleate + H2O (R03896, EC 4.2.1.35). Catalysed by 3-isopropylmalate/(R)-2-methylmalate dehydratase large subunit: leuC (ACMX9P_04350); 3-isopropylmalate/(R)-2-methylmalate dehydratase small subunit: leuD (ACMX9P_04355).
2-Methylmaleate <=> D-erythro-3-Methylmalate. 2-Methylmaleate + H2O <=> D-erythro-3-Methylmalate (R03898, EC 4.2.1.35). Catalysed by 3-isopropylmalate/(R)-2-methylmalate dehydratase large subunit: leuC; 3-isopropylmalate/(R)-2-methylmalate dehydratase small subunit: leuD.
Pyruvate => (S)-2-Acetolactate. (S)-2-Acetolactate + CO2 <=> 2 Pyruvate (R00226, EC 2.2.1.6). Catalysed by acetolactate synthase I/II/III large subunit: ACMX9P_04065; acetolactate synthase I/III small subunit: ilvN (ACMX9P_04070).

Name of this pathway: C5-Branched dibasic acid metabolism - Corynebacterium macclintockiae
KEGG pathway cmal00660
Class: Metabolism > Carbohydrate metabolism
